Gut microbiome atlas model msp_0160: Histidine metabolism
Organism: [Faecalitalea] sp. UBA637 (metagenomic species pangenome msp_0160)
11 reactions.
The model file names no subsystems; reactions are grouped by the subsystem or pathway that their identifiers have in BiGG, VMH, KEGG or MetaCyc, so a group may be only a fragment of its pathway.

- ATP + PRPP => PPi + Phosphoribosyl-ATP in the cytosol. 1-(5-Phospho-D-ribosyl)-ATP:pyrophosphate phosphoribosyl-transferase (EC 2.4.2.17), no gene assigned.
- ATP + beta-Alanine + L-Histidine => PPi + AMP + Carnosine in the cytosol. L-Histidine:beta-alanine ligase (AMP-forming) (EC 6.3.2.11), no gene assigned.
- H2O + 4-Imidazolone-5-propanoate => N-Formimino-L-glutamate in the cytosol. 4-imidazolone-5-propanoate amidohydrolase (EC 3.5.2.7), no gene assigned.
- H2O + L-histidinol-phosphate => Phosphate + H+ + L-Histidinol in the cytosol. L-Histidinol-phosphate phosphohydrolase (EC 3.1.3.15), no gene assigned.
- 2-Oxoglutarate + L-histidinol-phosphate <=> L-Glutamate + imidazole acetol-phosphate in the cytosol. 5-Amino-2-oxopentanoate:2-oxoglutarate aminotransferase (EC 2.6.1.9), no gene assigned.
- ATP + beta-Alanine + 1-Methylhistidine => PPi + AMP + Anserine in the cytosol. N(pai)-Methyl-L-histidine:beta-alanine ligase (AMP-forming) (EC 3.4.13.20, 6.3.2.11), no gene assigned.
- H2O + Phosphoribosyl-AMP <=> phosphoribosylformiminoaicar-phosphate in the cytosol. 1-(5-phospho-D-ribosyl)-AMP 1,6-hydrolase (EC 3.5.4.19), no gene assigned.
- phosphoribosylformiminoaicar-phosphate <=> phosphoribulosylformimino-AICAR-phosphate in the cytosol. N-(5'-Phospho-D-ribosylformimino)-5-amino-1- (EC 5.3.1.16), no gene assigned.
- L-Glutamine + phosphoribulosylformimino-AICAR-phosphate => L-Glutamate + H+ + D-erythro-imidazol-glycerol-phosphate + AICAR in the cytosol. Imidazole-glycerol-3-phosphate synthase (EC 2.4.2.-, 4.1.3.-, 4.3.2.10), no gene assigned.
- D-erythro-imidazol-glycerol-phosphate => H2O + imidazole acetol-phosphate in the cytosol. D-erythro-1-(Imidazol-4-yl)glycerol 3-phosphate hydro-lyase (EC 4.2.1.19), no gene assigned.
- H2O + NAD + Imidazole acetaldehyde => NADH + 2 H+ + 4-Imidazoleacetate in the cytosol. Imidazole acetaldehyde:NAD+ oxidoreductase (EC 1.2.1.3), no gene assigned.